# Arginine and proline metabolism - Volvox carteri f. nagariensis
KEGG pathway vcn00330
Organism: Volvox carteri f. nagariensis (Eukaryotes > Plants > Green algae > Chlorophyceae)
Genes are placed on KEGG's reference pathway by orthology. The organism may not use every step.
Class: Metabolism > Amino acid metabolism

[Proline metabolism (module M00972, complete in this genome)]
1. L-Ornithine <=> L-Glutamate 5-semialdehyde. L-Ornithine + 2-Oxoglutarate <=> L-Glutamate 5-semialdehyde + L-Glutamate (R00667, EC 2.6.1.13). Catalysed by ornithine--oxo-acid transaminase: VOLCADRAFT_102366.
2. L-Glutamate 5-semialdehyde <=> (S)-1-Pyrroline-5-carboxylate. L-Glutamate 5-semialdehyde <=> (S)-1-Pyrroline-5-carboxylate + H2O (R03314). Non-enzymatic.
3. (S)-1-Pyrroline-5-carboxylate <=> L-Proline. L-Proline + NAD+ <=> (S)-1-Pyrroline-5-carboxylate + NADH + H+ (R01248, EC 1.5.1.2). Catalysed by pyrroline-5-carboxylate reductase: VOLCADRAFT_80899. Alternatively: L-Proline + NADP+ <=> (S)-1-Pyrroline-5-carboxylate + NADPH + H+ (R01251, EC 1.5.1.2). Catalysed by pyrroline-5-carboxylate reductase: VOLCADRAFT_80899.
4. L-Proline => (S)-1-Pyrroline-5-carboxylate. L-Proline + Quinone <=> (S)-1-Pyrroline-5-carboxylate + Hydroquinone (R01253, EC 1.5.5.2). Catalysed by proline dehydrogenase: prodhB (VOLCADRAFT_105430), prodhC (VOLCADRAFT_64330), prodhA (VOLCADRAFT_97737).

[Polyamine biosynthesis, arginine => agmatine => putrescine => spermidine (module M00133, partly present)]
1. L-Arginine => Agmatine. Reaction R00566. No gene is listed for this step.
2. Agmatine => Putrescine. Reaction R01157. No gene is listed for this step.
3. New starting compound: S-Adenosyl-L-methionine => S-Adenosylmethioninamine. S-Adenosyl-L-methionine + H+ <=> S-Adenosylmethioninamine + CO2 (R00178, EC 4.1.1.50). Catalysed by S-adenosylmethionine decarboxylase: VOLCADRAFT_84198.
4. S-Adenosylmethioninamine + Putrescine => Spermidine. S-Adenosylmethioninamine + Putrescine <=> 5'-Methylthioadenosine + Spermidine (R01920, EC 2.5.1.16). Catalysed by spermidine synthase: VOLCADRAFT_55771.

[GABA biosynthesis, eukaryotes, putrescine => GABA (module M00135, partly present)]
1. Putrescine => N-Acetylputrescine. Reaction R01156. No gene is listed for this step.
2. N-Acetylputrescine => N4-Acetylaminobutanal. N-Acetylputrescine + H2O + Oxygen <=> N4-Acetylaminobutanal + Ammonia + Hydrogen peroxide (R04025, EC 1.4.3.4). Catalysed by monoamine oxidase: VOLCADRAFT_60905.
3. N4-Acetylaminobutanal => 4-Acetamidobutanoate. N4-Acetylaminobutanal + NAD+ + H2O <=> 4-Acetamidobutanoate + NADH + H+ (R05050, EC 1.2.1.3). Catalysed by aldehyde dehydrogenase (NAD+): VOLCADRAFT_73567.
4. 4-Acetamidobutanoate => 4-Aminobutanoate. Reaction R01987. No gene is listed for this step.

[Further reactions]
L-Glutamate => L-Glutamyl 5-phosphate. ATP + L-Glutamate <=> ADP + L-Glutamyl 5-phosphate (R00239, EC 2.7.2.11). Catalysed by glutamate 5-kinase: VOLCADRAFT_61227.
L-Glutamate 5-semialdehyde => L-Glutamate. L-Glutamate 5-semialdehyde + NADP+ + H2O <=> L-Glutamate + NADPH + H+ (R13148, EC 1.2.1.88). Catalysed by 1-pyrroline-5-carboxylate dehydrogenase: ald1 (VOLCADRAFT_69010).
L-Ornithine => Putrescine. L-Ornithine <=> Putrescine + CO2 (R00670, EC 4.1.1.17). Catalysed by ornithine decarboxylase: VOLCADRAFT_63034, VOLCADRAFT_84542.
L-Arginine => N(omega)-Hydroxyarginine. L-Arginine + Oxygen + NADPH + H+ <=> N(omega)-Hydroxyarginine + NADP+ + H2O (R00558, EC 1.14.13.39). Catalysed by nitric oxide-associated protein 1, plant: VOLCADRAFT_120437.
N(omega)-Hydroxyarginine => Nitric oxide. NADPH + 2 N(omega)-Hydroxyarginine + 2 Oxygen + H+ <=> NADP+ + 2 Nitric oxide + 2 L-Citrulline + 2 H2O (R00111, EC 1.14.13.39). Catalysed by nitric oxide-associated protein 1, plant: VOLCADRAFT_120437.
4-Guanidinobutanamide => 4-Guanidinobutanoate. 4-Guanidinobutanamide + H2O <=> 4-Guanidinobutanoate + Ammonia (R03180, EC 3.5.1.4). Catalysed by amidase: VOLCADRAFT_116484.
Agmatine => N-Carbamoylputrescine. Agmatine + H2O <=> N-Carbamoylputrescine + Ammonia (R01416, EC 3.5.3.12). Catalysed by agmatine deiminase: VOLCADRAFT_109899, VOLCADRAFT_88897.
N-Carbamoylputrescine => Putrescine. N-Carbamoylputrescine + H2O <=> Putrescine + CO2 + Ammonia (R01152, EC 3.5.1.53). Catalysed by N-carbamoylputrescine amidase: VOLCADRAFT_120915.
4-Aminobutyraldehyde => 4-Aminobutanoate. 4-Aminobutyraldehyde + NADP+ + H2O <=> 4-Aminobutanoate + NADPH + H+ (R01986, EC 1.2.1.3). Catalysed by aldehyde dehydrogenase (NAD+): VOLCADRAFT_73567.
4-Aminobutyraldehyde => 4-Aminobutanoate. 4-Aminobutyraldehyde + NAD+ + H2O <=> 4-Aminobutanoate + NADH + H+ (R02549, EC 1.2.1.3). Catalysed by aldehyde dehydrogenase (NAD+): VOLCADRAFT_73567.
L-Glutamate 5-semialdehyde => L-Glutamate. L-Glutamate 5-semialdehyde + NAD+ + H2O <=> L-Glutamate + NADH + H+ (R00245, EC 1.2.1.88). Catalysed by 1-pyrroline-5-carboxylate dehydrogenase: ald1.
(S)-1-Pyrroline-5-carboxylate => L-Glutamate. (S)-1-Pyrroline-5-carboxylate + NAD+ + 2 H2O <=> L-Glutamate + NADH + H+ (R00707, EC 1.2.1.88). Catalysed by 1-pyrroline-5-carboxylate dehydrogenase: ald1.
L-Proline => Hydroxyproline. L-Proline + 2-Oxoglutarate + Oxygen <=> Hydroxyproline + Succinate + CO2 (R01252, EC 1.14.11.2). Catalysed by prolyl 4-hydroxylase: VOLCADRAFT_106018, VOLCADRAFT_120451, VOLCADRAFT_121183, VOLCADRAFT_60971, VOLCADRAFT_62820, VOLCADRAFT_63898, VOLCADRAFT_64430, VOLCADRAFT_64439, VOLCADRAFT_67269, VOLCADRAFT_72865, VOLCADRAFT_80309, VOLCADRAFT_81799, VOLCADRAFT_82641, VOLCADRAFT_89416.
L-1-Pyrroline-3-hydroxy-5-carboxylate => Hydroxyproline. Hydroxyproline + NAD+ <=> L-1-Pyrroline-3-hydroxy-5-carboxylate + NADH + H+ (R03291, EC 1.5.1.2). Catalysed by pyrroline-5-carboxylate reductase: VOLCADRAFT_80899.
L-1-Pyrroline-3-hydroxy-5-carboxylate => Hydroxyproline. Hydroxyproline + NADP+ <=> L-1-Pyrroline-3-hydroxy-5-carboxylate + NADPH + H+ (R03293, EC 1.5.1.2). Catalysed by pyrroline-5-carboxylate reductase: VOLCADRAFT_80899.
L-4-Hydroxyglutamate semialdehyde => L-erythro-4-Hydroxyglutamate. L-erythro-4-Hydroxyglutamate + NADH + H+ <=> L-4-Hydroxyglutamate semialdehyde + NAD+ + H2O (R05051, EC 1.2.1.88). Catalysed by 1-pyrroline-5-carboxylate dehydrogenase: ald1.
L-erythro-4-Hydroxyglutamate => (4R)-4-Hydroxy-2-oxoglutarate. L-erythro-4-Hydroxyglutamate + 2-Oxoglutarate <=> (4R)-4-Hydroxy-2-oxoglutarate + L-Glutamate (R05052, EC 2.6.1.1). Catalysed by aspartate aminotransferase, chloroplastic: ast3 (VOLCADRAFT_81153); aspartate aminotransferase, cytoplasmic: ast1 (VOLCADRAFT_82929).
L-1-Pyrroline-3-hydroxy-5-carboxylate => L-erythro-4-Hydroxyglutamate. L-1-Pyrroline-3-hydroxy-5-carboxylate + NAD+ + 2 H2O <=> L-erythro-4-Hydroxyglutamate + NADH + H+ (R04444, EC 1.2.1.88). Catalysed by 1-pyrroline-5-carboxylate dehydrogenase: ald1.
L-1-Pyrroline-3-hydroxy-5-carboxylate => L-erythro-4-Hydroxyglutamate. L-1-Pyrroline-3-hydroxy-5-carboxylate + NADP+ + 2 H2O <=> L-erythro-4-Hydroxyglutamate + NADPH + H+ (R04445, EC 1.2.1.88). Catalysed by 1-pyrroline-5-carboxylate dehydrogenase: ald1.
D-Proline => 1-Pyrroline-2-carboxylate. D-Proline + Oxygen <=> 1-Pyrroline-2-carboxylate + Hydrogen peroxide (R02894, EC 1.4.3.3). Catalysed by D-amino-acid oxidase: VOLCADRAFT_69505.
Peptide => L-Proline. Peptide + H2O <=> L-Proline + Peptide (R00135, EC 3.4.11.5). Catalysed by proline iminopeptidase: VOLCADRAFT_105760.

[Modules complete in this genome]
Proline degradation, proline => glutamate (M00970)
Proline metabolism (M00972)
